Propanoate metabolism in unclassified Lachnospiraceae (metagenomic species pangenome msp_1402)
Subsystem of Gut microbiome atlas model msp_1402, a genome-scale metabolic model of unclassified Lachnospiraceae (metagenomic species pangenome msp_1402). It holds 13 reactions.
The model file names no subsystems; reactions are grouped by the subsystem or pathway that their identifiers have in BiGG, VMH, KEGG or MetaCyc, so a group may be only a fragment of its pathway.

1. Propinol adenylate:CoA ligase (AMP-forming) (rxn00675), EC 6.2.1.1, 6.2.1.17
   CoA + Propionyladenylate => AMP + Propionyl-CoA  (cytosol)

2. acetyl-CoA:phosphate acetyltransferase (rxn00670), EC 2.3.1.8
   Phosphate + H+ + Propionyl-CoA <=> CoA + Propionyl phosphate  (cytosol)

3. ATP:acetate phosphotransferase (rxn00985), EC 2.7.2.1, 2.7.2.15
   ADP + Propionyl phosphate => ATP + H+ + Propionate  (cytosol)

4. Acetyl-CoA:propanoate CoA-transferase (rxn01056), EC 2.8.3.1
   Propionate + Lactoyl-CoA <=> Propionyl-CoA + L-Lactate  (cytosol)

5. Propanoyl-CoA:(acceptor) 2,3-oxidoreductase (rxn06691), EC 1.3.99.3
   Propionyl-CoA + Electron-transferring flavoprotein <=> Acrylyl-CoA + Reduced electron-transferring flavoprotein  (cytosol)

6. Lactoyl-CoA hydro-lyase (rxn02123), EC 4.2.1.54
   Lactoyl-CoA <=> H2O + Acrylyl-CoA  (cytosol)

7. 2-Hydroxybutyrate:NAD+ oxidoreductase (rxn00741), EC 1.1.1.27
   NADH + H+ + 2-Oxobutyrate => NAD + 2-Hydroxybutyrate  (cytosol)

8. Glycerone-phosphate phospho-lyase (rxn00748), EC 4.2.3.3
   Glycerone-phosphate => Phosphate + H+ + 2-Oxopropanal  (cytosol)

9. Propanoate:CoA ligase (AMP-forming) (rxn00986), EC 6.2.1.1, 6.2.1.17
   PPi + Propionyladenylate => ATP + H+ + Propionate  (cytosol)

10. Acetoacetyl-CoA:acetate CoA-transferase (rxn00990), EC 2.8.3.8
   Acetate + Acetoacetyl-CoA <=> Acetyl-CoA + Acetoacetate  (cytosol)

11. Propane-1,2-diol:NAD+ oxidoreductase (rxn01615), EC 1.1.1.77
   NADH + H+ + L-Lactaldehyde => NAD + 1,2-Propanediol  (cytosol)

12. Propane-1,3-diol:NAD+ 1-oxidoreductase (rxn01710), EC 1.1.1.202
   NADH + H+ + Propanal => NAD + Optal  (cytosol)

13. Acetyl-CoA:formate C-acetyltransferase (rxn04794), EC 2.3.1.54
   CoA + 2-Oxobutyrate => Formate + Propionyl-CoA  (cytosol)